Organism: Dioscorea dumetorum
Source: MapMan bin assignment (PLAZA 5.0)

Genes assigned to this bin (2):
- DDU002G0356
- DDU751G0005

MapMan bin: Vesicle trafficking > Golgi-ER retrograde trafficking > vesicle tethering > COG tethering complex > component COG7
Identifier: 22.2.3.1.7
Parent bin: Vesicle trafficking > Golgi-ER retrograde trafficking > vesicle tethering > COG tethering complex
